A KEGG organism pathway
Organism: Kocuria marina subsp. indica (Prokaryotes > Bacteria > Actinomycetota > Kocuria)
Derived from the reference map by orthology, which does not show that the pathway is active here.
Only part of this genome's gene assignments is listed here.

Genes:
  ligA (KocCE7_09025): NAD-dependent DNA ligase LigA [K01972; EC 6.5.1.2]
  dnaB (KocCE7_12570): replicative DNA helicase [K02314; EC 5.6.2.3]
  KocCE7_08880: DNA primase [K02316; EC 2.7.7.101]
  polA (KocCE7_06095): DNA polymerase I [K02335; EC 2.7.7.7]
  KocCE7_07745: DNA polymerase III subunit alpha [K02337; EC 2.7.7.7]
  KocCE7_00010: DNA polymerase III subunit beta [K02338; EC 2.7.7.7]
  holA (KocCE7_06740): DNA polymerase III subunit delta [K02340; EC 2.7.7.7]
  KocCE7_10095: DNA polymerase III subunit delta' [K02341; EC 2.7.7.7]
  KocCE7_04370: 3'-5' exonuclease [K02342; EC 2.7.7.7]
  KocCE7_05005: DNA polymerase III subunit epsilon [K02342; EC 2.7.7.7]
  KocCE7_01275: DNA polymerase III subunit gamma and tau [K02343; EC 2.7.7.7]
  KocCE7_05540: single-stranded DNA-binding protein [K03111]
  ssb (KocCE7_12590): single-stranded DNA-binding protein [K03111]
  KocCE7_12760: single-stranded DNA-binding protein [K03111]
  KocCE7_09820: ribonuclease HI [K03469; EC 3.1.26.4]
  KocCE7_05380: ribonuclease HII [K03470; EC 3.1.26.4]

This pathway is DNA replication - Kocuria marina subsp. indica.
KEGG pathway kii03030
Class: Genetic Information Processing > Replication and repair

A complex network of interacting proteins and enzymes is required for DNA replication. Generally, DNA replication follows a multistep enzymatic pathway. At the DNA replication fork, a DNA helicase (DnaB or MCM complex) precedes the DNA synthetic machinery and unwinds the duplex parental DNA in cooperation with the SSB or RPA. On the leading strand, replication occurs continuously in a 5 to 3 direction, whereas on the lagging strand, DNA replication occurs discontinuously by synthesis and joining of short Okazaki fragments. In prokaryotes, the leading strand replication apparatus consists of a DNA polymerase (pol III core), a sliding clamp (beta), and a clamp loader (gamma delta complex). The DNA primase (DnaG) is needed to form RNA primers. Normally, during replication of the lagging-strand DNA template, an RNA primer is removed either by an RNase H or by the 5 to 3 exonuclease activity of DNA pol I, and the DNA ligase joins the Okazaki fragments. In eukaryotes, three DNA polymerases (alpha, delta, and epsilon) have been identified. DNA primase forms a permanent complex with DNA polymerase alpha. PCNA and RFC function as a clamp and a clamp loader. FEN 1 and RNase H1 remove the RNA from the Okazaki fragments and DNA ligase I joins the DNA.
